Dnah5
Organism: Mus musculus (translated from human by orthology)
Evidence: text mining, prediction, high-throughput screens or automatic expansion of pathway diagrams; not curated as such by hand
Identifier: Q8VHE6
Protein name: Dynein axonemal heavy chain 5

Text-mined or predicted regulation:
Ar (Androgen receptor) regulates transcription of Dnah5 [HTRIdb, ReMap, DoRothEA confidence D; PMID 20610535]
Transcription factors without a cited paper, each regulates transcription of Dnah5: Ahr, Bmal1, Epas1, Hoxb13, Mafk, Ncoa2, Ncoa3, Pax8, Znf143 [ReMap, DoRothEA confidence D]; Ctcf, E2f1, Egr1, Esr1, Gata2, Gata3, Hnf4a, Mitf, Stat1, Tfap2c, Tp53 [PAZAR, DoRothEA confidence D]; Foxa1 [ARACNe-GTEx, PAZAR, DoRothEA confidence D]; Pou2f1 [JASPAR, ReMap, DoRothEA confidence C]; Prdm14 [HOCOMOCO, PAZAR, DoRothEA confidence C]